Organism: Solidesulfovibrio fructosivorans JJ]. Proteins placed by automatic annotation (unreviewed entries).

Sub-pathway: sn-glycerol 3-phosphate from glycerol
Step 1 of 1: glycerol kinase (EC 2.7.1.30). Genes: glpK (DesfrDRAFT_0954, E1JTK5)
  glycerol + ATP = sn-glycerol 3-phosphate + ADP + H(+) [RHEA:21644]

Pathway: glycerol degradation via glycerol kinase pathway (polyol metabolism) in Solidesulfovibrio fructosivorans JJ].
